DTTP biosynthesis in Daedalea quercina L-15889

Class: Pyrimidine metabolism. Proteins placed by automatic annotation (unreviewed entries).

Member: thymidylate synthase (EC 2.1.1.45). Genes: DAEQUDRAFT_733182 (A0A165L685)
  dUMP + (6R)-5,10-methylene-5,6,7,8-tetrahydrofolate = 7,8-dihydrofolate + dTMP [RHEA:12104]
